Inositol phosphate metabolism - Haliotis cracherodii (black abalone)
KEGG pathway hcra00562
Organism: Haliotis cracherodii (black abalone) (Eukaryotes > Animals > other Protostomes > Mollusks)
Derived from the reference map by orthology, which does not show that the pathway is active here.
Only part of this genome's gene assignments is listed here.
Class: Metabolism > Carbohydrate metabolism

Inositol phosphate metabolism, PI=> PIP2 => Ins(1,4,5)P3 => Ins(1,3,4,5)P4 (module M00130, complete in this genome):
(1) 1-Phosphatidyl-D-myo-inositol => 1-Phosphatidyl-1D-myo-inositol 4-phosphate. ATP + 1-Phosphatidyl-D-myo-inositol <=> ADP + 1-Phosphatidyl-1D-myo-inositol 4-phosphate (R03361, EC 2.7.1.67). Catalysed by phosphatidylinositol 4-kinase A: 139477350; phosphatidylinositol 4-kinase type 2: 139452143; phosphatidylinositol 4-kinase B: 139474475.
(2) 1-Phosphatidyl-1D-myo-inositol 4-phosphate => 1-Phosphatidyl-D-myo-inositol 4,5-bisphosphate. ATP + 1-Phosphatidyl-1D-myo-inositol 4-phosphate <=> ADP + 1-Phosphatidyl-D-myo-inositol 4,5-bisphosphate (R03469, EC 2.7.1.68). Catalysed by 1-phosphatidylinositol-4-phosphate 5-kinase: 139461201; phosphatidylinositol-4-phosphate 5-kinase-like protein 1: 139458774.
(3) 1-Phosphatidyl-D-myo-inositol 4,5-bisphosphate => D-myo-Inositol 1,4,5-trisphosphate. 1-Phosphatidyl-D-myo-inositol 4,5-bisphosphate + H2O <=> D-myo-Inositol 1,4,5-trisphosphate + 1,2-Diacyl-sn-glycerol (R03435, EC 3.1.4.11). Catalysed by phosphatidylinositol phospholipase C, gamma-1: 139454343; phosphatidylinositol phospholipase C, delta: 139466846; phosphatidylinositol phospholipase C, beta: 139444402; phosphatidylinositol phospholipase C, epsilon: 139453341.
(4) D-myo-Inositol 1,4,5-trisphosphate => 1D-myo-Inositol 1,3,4,5-tetrakisphosphate. ATP + D-myo-Inositol 1,4,5-trisphosphate <=> ADP + 1D-myo-Inositol 1,3,4,5-tetrakisphosphate (R03433, EC 2.7.1.127). Catalysed by 1D-myo-inositol-triphosphate 3-kinase: 139442692.

Inositol phosphate metabolism, Ins(1,3,4)P3 => phytate (module M00132, complete in this genome):
(1) 1D-myo-Inositol 1,3,4-trisphosphate => 1D-myo-Inositol 1,3,4,6-tetrakisphosphate. ATP + 1D-myo-Inositol 1,3,4-trisphosphate <=> ADP + 1D-myo-Inositol 1,3,4,6-tetrakisphosphate (R03429, EC 2.7.1.159). Catalysed by inositol-1,3,4-trisphosphate 5/6-kinase / inositol-tetrakisphosphate 1-kinase: 139444403.
(2) 1D-myo-Inositol 1,3,4,6-tetrakisphosphate => 1D-myo-Inositol 1,3,4,5,6-pentakisphosphate. ATP + 1D-myo-Inositol 1,3,4,6-tetrakisphosphate <=> ADP + 1D-myo-Inositol 1,3,4,5,6-pentakisphosphate (R03478, EC 2.7.1.140). Catalysed by inositol-polyphosphate multikinase: 139467413.
(3) 1D-myo-Inositol 1,3,4,5,6-pentakisphosphate => Phytic acid. Phytic acid + ADP <=> 1D-myo-Inositol 1,3,4,5,6-pentakisphosphate + ATP (R05202, EC 2.7.1.158). Catalysed by inositol-pentakisphosphate 2-kinase: 139444785.

Inositol phosphate metabolism, Ins(1,3,4,5)P4 => Ins(1,3,4)P3 => myo-inositol (module M00131, partly present):
(1) 1D-myo-Inositol 1,3,4,5-tetrakisphosphate => 1D-myo-Inositol 1,3,4-trisphosphate. 1D-myo-Inositol 1,3,4,5-tetrakisphosphate + H2O <=> 1D-myo-Inositol 1,3,4-trisphosphate + Orthophosphate (R03430, EC 3.1.3.56). Catalysed by inositol polyphosphate 5-phosphatase INPP5A: 139452952; inositol polyphosphate 5-phosphatase INPP5J/K: 139456439.
(2) 1D-myo-Inositol 1,3,4-trisphosphate => D-myo-Inositol 3,4-bisphosphate. 1D-myo-Inositol 1,3,4-trisphosphate + H2O <=> D-myo-Inositol 3,4-bisphosphate + Orthophosphate (R03427, EC 3.1.3.57). Catalysed by inositol polyphosphate 1-phosphatase: 139464871.
(3) D-myo-Inositol 3,4-bisphosphate => 1D-myo-Inositol 3-phosphate. D-myo-Inositol 3,4-bisphosphate + H2O <=> 1D-myo-Inositol 3-phosphate + Orthophosphate (R04372, EC 3.1.3.66). Catalysed by inositol polyphosphate-4-phosphatase: 139449642.
(4) 1D-myo-Inositol 3-phosphate => myo-Inositol. Reaction R01187.

Further reactions:
1-Phosphatidyl-D-myo-inositol => Inositol 1-phosphate. 1-Phosphatidyl-D-myo-inositol + H2O <=> Inositol 1-phosphate + 1,2-Diacyl-sn-glycerol (R03332, EC 3.1.4.11). Catalysed by phosphatidylinositol phospholipase C, gamma-1: 139454343; phosphatidylinositol phospholipase C, delta: 139466846; phosphatidylinositol phospholipase C, beta: 139444402; phosphatidylinositol phospholipase C, epsilon: 139453341.
3-Oxopropanoate => Acetyl-CoA. 3-Oxopropanoate + CoA + NAD+ <=> Acetyl-CoA + CO2 + NADH + H+ (R00705, EC 1.2.1.18, 1.2.1.27). Catalysed by malonate-semialdehyde dehydrogenase (acetylating) / methylmalonate-semialdehyde dehydrogenase: 139442696.
3-Oxopropanoate => Acetyl-CoA. 3-Oxopropanoate + CoA + NADP+ <=> Acetyl-CoA + CO2 + NADPH + H+ (R00706, EC 1.2.1.18). Catalysed by malonate-semialdehyde dehydrogenase (acetylating) / methylmalonate-semialdehyde dehydrogenase: 139442696.
Glycerone phosphate => D-Glyceraldehyde 3-phosphate. D-Glyceraldehyde 3-phosphate <=> Glycerone phosphate (R01015, EC 5.3.1.1). Catalysed by triosephosphate isomerase (TIM): 139473176.
myo-Inositol => D-Glucuronate. myo-Inositol + Oxygen <=> D-Glucuronate + H2O (R01184, EC 1.13.99.1). Catalysed by inositol oxygenase: 139473527.
myo-Inositol => 1-Phosphatidyl-D-myo-inositol. CDP-diacylglycerol + myo-Inositol <=> CMP + 1-Phosphatidyl-D-myo-inositol (R01802, EC 2.7.8.11). Catalysed by CDP-diacylglycerol--inositol 3-phosphatidyltransferase: 139472282.
1-Phosphatidyl-D-myo-inositol => 1-Phosphatidyl-1D-myo-inositol 3-phosphate. ATP + 1-Phosphatidyl-D-myo-inositol <=> ADP + 1-Phosphatidyl-1D-myo-inositol 3-phosphate (R03362, EC 2.7.1.137, 2.7.1.154). Catalysed by phosphatidylinositol 3-kinase: 139471766; phosphatidylinositol-4-phosphate 3-kinase: 139466734.
1-Phosphatidyl-1D-myo-inositol 3-phosphate => 1-Phosphatidyl-D-myo-inositol. 1-Phosphatidyl-1D-myo-inositol 3-phosphate + H2O <=> 1-Phosphatidyl-D-myo-inositol + Orthophosphate (R03363, EC 3.1.3.67). Catalysed by phosphatidylinositol-3,4,5-trisphosphate 3-phosphatase and dual-specificity protein phosphatase PTEN: 139468418.
Phosphatidylinositol-3,4,5-trisphosphate => 1-Phosphatidyl-D-myo-inositol 4,5-bisphosphate. Phosphatidylinositol-3,4,5-trisphosphate + H2O <=> 1-Phosphatidyl-D-myo-inositol 4,5-bisphosphate + Orthophosphate (R04513, EC 3.1.3.67). Catalysed by phosphatidylinositol-3,4,5-trisphosphate 3-phosphatase and dual-specificity protein phosphatase PTEN: 139468418.
1-Phosphatidyl-D-myo-inositol 4,5-bisphosphate => 1-Phosphatidyl-1D-myo-inositol 4-phosphate. 1-Phosphatidyl-D-myo-inositol 4,5-bisphosphate + H2O <=> 1-Phosphatidyl-1D-myo-inositol 4-phosphate + Orthophosphate (R04404, EC 3.1.3.36). Catalysed by inositol polyphosphate 5-phosphatase INPP5E: 139459324; synaptojanin: 139466683.
1-Phosphatidyl-1D-myo-inositol 4-phosphate => 1-Phosphatidyl-1D-myo-inositol 3,4-bisphosphate. ATP + 1-Phosphatidyl-1D-myo-inositol 4-phosphate <=> ADP + 1-Phosphatidyl-1D-myo-inositol 3,4-bisphosphate (R05795, EC 2.7.1.154). Catalysed by phosphatidylinositol-4-phosphate 3-kinase: 139466734.
1-Phosphatidyl-1D-myo-inositol 3,4-bisphosphate => 1-Phosphatidyl-1D-myo-inositol 3-phosphate. 1-Phosphatidyl-1D-myo-inositol 3,4-bisphosphate + H2O <=> 1-Phosphatidyl-1D-myo-inositol 3-phosphate + Orthophosphate (R07299, EC 3.1.3.66). Catalysed by inositol polyphosphate-4-phosphatase: 139449642.
1-Phosphatidyl-1D-myo-inositol 3-phosphate => 1-Phosphatidyl-1D-myo-inositol 3,5-bisphosphate. ATP + 1-Phosphatidyl-1D-myo-inositol 3-phosphate <=> ADP + 1-Phosphatidyl-1D-myo-inositol 3,5-bisphosphate (R05802, EC 2.7.1.150). Catalysed by 1-phosphatidylinositol-3-phosphate 5-kinase: 139473535.
1-Phosphatidyl-1D-myo-inositol 3,5-bisphosphate => 1-Phosphatidyl-1D-myo-inositol 5-phosphate. 1-Phosphatidyl-1D-myo-inositol 3,5-bisphosphate + H2O <=> 1-Phosphatidyl-1D-myo-inositol 5-phosphate + Orthophosphate (R10928, EC 3.1.3.95). Catalysed by myotubularin-related protein 1/2: 139449805; myotubularin-related protein 3/4: 139456455; myotubularin-related protein 6/7/8: 139449480; myotubularin-related protein 14: 139444669.
1-Phosphatidyl-1D-myo-inositol 5-phosphate => 1-Phosphatidyl-D-myo-inositol 4,5-bisphosphate. ATP + 1-Phosphatidyl-1D-myo-inositol 5-phosphate <=> ADP + 1-Phosphatidyl-D-myo-inositol 4,5-bisphosphate (R05803, EC 2.7.1.149). Catalysed by 1-phosphatidylinositol-5-phosphate 4-kinase: 139470168.
1-Phosphatidyl-D-myo-inositol 4,5-bisphosphate => Phosphatidylinositol-3,4,5-trisphosphate. ATP + 1-Phosphatidyl-D-myo-inositol 4,5-bisphosphate <=> ADP + Phosphatidylinositol-3,4,5-trisphosphate (R04545, EC 2.7.1.153). Catalysed by phosphatidylinositol-4,5-bisphosphate 3-kinase catalytic subunit alpha/beta/delta: 139471324.
Phosphatidylinositol-3,4,5-trisphosphate => 1-Phosphatidyl-1D-myo-inositol 3,4-bisphosphate. Phosphatidylinositol-3,4,5-trisphosphate + H2O <=> 1-Phosphatidyl-1D-myo-inositol 3,4-bisphosphate + Orthophosphate (R09827, EC 3.1.3.36, 3.1.3.86). Catalysed by phosphatidylinositol-3,4,5-trisphosphate 5-phosphatase 2: 139447262; inositol polyphosphate 5-phosphatase INPP5E: 139459324; synaptojanin: 139466683.
1-Phosphatidyl-1D-myo-inositol 3,5-bisphosphate => 1-Phosphatidyl-1D-myo-inositol 3-phosphate. 1-Phosphatidyl-1D-myo-inositol 3,5-bisphosphate + H2O <=> 1-Phosphatidyl-1D-myo-inositol 3-phosphate + Orthophosphate (R12124, EC 3.1.3.-). Catalysed by phosphatidylinositol 3,5-bisphosphate 5-phosphatase: 139474482.
1-Phosphatidyl-1D-myo-inositol 4-phosphate => 1-Phosphatidyl-D-myo-inositol. 1-Phosphatidyl-1D-myo-inositol 4-phosphate + H2O <=> 1-Phosphatidyl-D-myo-inositol + Orthophosphate (R11680, EC 3.1.3.-). Catalysed by phosphatidylinositol 4-phosphatase: 139453025; phosphatidylinositol 4-phosphatase: 139452503.
D-myo-Inositol 1,4,5-trisphosphate => 1D-myo-Inositol 1,4-bisphosphate. D-myo-Inositol 1,4,5-trisphosphate + H2O <=> 1D-myo-Inositol 1,4-bisphosphate + Orthophosphate (R03394, EC 3.1.3.56). Catalysed by inositol polyphosphate 5-phosphatase INPP5A: 139452952; inositol polyphosphate 5-phosphatase INPP5J/K: 139456439.
1D-myo-Inositol 1,4-bisphosphate => myo-Inositol 4-phosphate. 1D-myo-Inositol 1,4-bisphosphate + H2O <=> myo-Inositol 4-phosphate + Orthophosphate (R03393, EC 3.1.3.57). Catalysed by inositol polyphosphate 1-phosphatase: 139464871.
D-myo-Inositol 1,4,5-trisphosphate => 1D-myo-Inositol 1,4,5,6-tetrakisphosphate. ATP + D-myo-Inositol 1,4,5-trisphosphate <=> ADP + 1D-myo-Inositol 1,4,5,6-tetrakisphosphate (R05800, EC 2.7.1.151). Catalysed by inositol-polyphosphate multikinase: 139467413.
1D-myo-Inositol 1,4,5,6-tetrakisphosphate => 1D-myo-Inositol 1,3,4,5,6-pentakisphosphate. ATP + 1D-myo-Inositol 1,4,5,6-tetrakisphosphate <=> ADP + 1D-myo-Inositol 1,3,4,5,6-pentakisphosphate (R05801, EC 2.7.1.151). Catalysed by inositol-polyphosphate multikinase: 139467413.
1D-myo-Inositol 1,3,4,5-tetrakisphosphate => D-myo-Inositol 1,4,5-trisphosphate. 1D-myo-Inositol 1,3,4,5-tetrakisphosphate + H2O <=> D-myo-Inositol 1,4,5-trisphosphate + Orthophosphate (R03434, EC 3.1.3.62). Catalysed by multiple inositol-polyphosphate phosphatase / 2,3-bisphosphoglycerate 3-phosphatase: 139468354.
1D-myo-Inositol 1,3,4-trisphosphate => 1D-myo-Inositol 1,3,4,5-tetrakisphosphate. ATP + 1D-myo-Inositol 1,3,4-trisphosphate <=> ADP + 1D-myo-Inositol 1,3,4,5-tetrakisphosphate (R03428, EC 2.7.1.159). Catalysed by inositol-1,3,4-trisphosphate 5/6-kinase / inositol-tetrakisphosphate 1-kinase: 139444403.
Phytic acid => 1-Diphosinositol pentakisphosphate. ATP + Phytic acid <=> ADP + 1-Diphosinositol pentakisphosphate (R05799, EC 2.7.4.24). Catalysed by inositol-hexakisphosphate/diphosphoinositol-pentakisphosphate 1-kinase: 139452614.
1-Diphosinositol pentakisphosphate => 1D-myo-Inositol 1,5-bis(diphosphate) 2,3,4,6-tetrakisphosphate. ATP + 1-Diphosinositol pentakisphosphate <=> ADP + 1D-myo-Inositol 1,5-bis(diphosphate) 2,3,4,6-tetrakisphosphate (R10548, EC 2.7.4.21). Catalysed by inositol-hexakisphosphate 5-kinase: 139479915.
Phytic acid => 5-PP-InsP5. ATP + Phytic acid <=> ADP + 5-PP-InsP5 (R09087, EC 2.7.4.21). Catalysed by inositol-hexakisphosphate 5-kinase: 139479915.
5-PP-InsP5 => 1D-myo-Inositol 1,5-bis(diphosphate) 2,3,4,6-tetrakisphosphate. ATP + 5-PP-InsP5 <=> ADP + 1D-myo-Inositol 1,5-bis(diphosphate) 2,3,4,6-tetrakisphosphate (R08964, EC 2.7.4.24). Catalysed by inositol-hexakisphosphate/diphosphoinositol-pentakisphosphate 1-kinase: 139452614.
1D-myo-Inositol 3,4,5,6-tetrakisphosphate <=> 1D-myo-Inositol 1,3,4,5,6-pentakisphosphate. ATP + 1D-myo-Inositol 3,4,5,6-tetrakisphosphate <=> ADP + 1D-myo-Inositol 1,3,4,5,6-pentakisphosphate (R03479, EC 2.7.1.134). Catalysed by inositol-1,3,4-trisphosphate 5/6-kinase / inositol-tetrakisphosphate 1-kinase: 139444403.
D-Glucose 6-phosphate <=> 1D-myo-Inositol 3-phosphate (R07324, EC 5.5.1.4). Catalysed by myo-inositol-1-phosphate synthase: 139466678.

Modules complete in this genome:
Inositol phosphate metabolism, PI=> PIP2 => Ins(1,4,5)P3 => Ins(1,3,4,5)P4 (M00130)
Inositol phosphate metabolism, Ins(1,3,4)P3 => phytate (M00132)
